Phosphatidylinositol phosphate biosynthesis in Origma solitaria

Class: Phospholipid metabolism. Proteins placed by automatic annotation (unreviewed entries).

Member: phosphatidylinositol-4,5-bisphosphate 3-kinase (EC 2.7.1.153); phosphatidylinositol 3-kinase (EC 2.7.1.137). Genes: Pik3cd (ORISOL_R10926, A0A7K6DUK9)
  a 1,2-diacyl-sn-glycero-3-phospho-(1D-myo-inositol-4,5-bisphosphate) + ATP = a 1,2-diacyl-sn-glycero-3-phospho-(1D-myo-inositol-3,4,5-trisphosphate) + ADP + H(+) [RHEA:21292]
  a 1,2-diacyl-sn-glycero-3-phospho-(1D-myo-inositol) + ATP = a 1,2-diacyl-sn-glycero-3-phospho-(1D-myo-inositol-3-phosphate) + ADP + H(+) [RHEA:12709]
  1-octadecanoyl-2-(5Z,8Z,11Z,14Z)-eicosatetraenoyl-sn-glycero-3-phospho-1D-myo-inositol 4,5-bisphosphate + ATP = 1-octadecanoyl-2-(5Z,8Z,11Z,14Z-eicosatetraenoyl)-sn-glycero-3-phospho-(1D-myo-inositol 3,4,5-triphosphate) + ADP + H(+) [RHEA:43396]
Member: phosphatidylinositol-4,5-bisphosphate 3-kinase (EC 2.7.1.153); non-specific serine/threonine protein kinase (EC 2.7.11.1); phosphatidylinositol 3-kinase (EC 2.7.1.137); phosphatidylinositol-4-phosphate 3-kinase (EC 2.7.1.154). Genes: Pik3cg (ORISOL_R09797, A0A7K6DEG7)
  a 1,2-diacyl-sn-glycero-3-phospho-(1D-myo-inositol-4,5-bisphosphate) + ATP = a 1,2-diacyl-sn-glycero-3-phospho-(1D-myo-inositol-3,4,5-trisphosphate) + ADP + H(+) [RHEA:21292]
  L-seryl-[protein] + ATP = O-phospho-L-seryl-[protein] + ADP + H(+) [RHEA:17989]
  a 1,2-diacyl-sn-glycero-3-phospho-(1D-myo-inositol) + ATP = a 1,2-diacyl-sn-glycero-3-phospho-(1D-myo-inositol-3-phosphate) + ADP + H(+) [RHEA:12709]
  a 1,2-diacyl-sn-glycero-3-phospho-(1D-myo-inositol 4-phosphate) + ATP = a 1,2-diacyl-sn-glycero-3-phospho-(1D-myo-inositol-3,4-bisphosphate) + ADP + H(+) [RHEA:18373]
